# PALM3
Organism: Homo sapiens
Evidence: text mining, prediction, high-throughput screens or automatic expansion of pathway diagrams; not curated as such by hand
Identifier: A6NDB9
Protein name: Paralemmin-3

Text-mined or predicted regulation:
- Transcription factors without a cited paper, each regulates transcription of PALM3: CTCF [ENCODE-proximal, PAZAR, DoRothEA confidence D]; EGR1, HNF4A, SOX2, TFAP2C [PAZAR, DoRothEA confidence D]; NEUROD1 [ReMap, DoRothEA confidence D]

Intercellular roles and location: intracellular, plasma membrane